One subsystem of EMBL GEMs Nocardiopsis salina YIM 90010, a genome-scale metabolic model of Nocardiopsis salina YIM 90010: 36 reactions and 38 genes.
The model file names no subsystems; reactions are grouped by the subsystem or pathway that their identifiers have in BiGG, VMH, KEGG or MetaCyc, so a group may be only a fragment of its pathway.

- N2-Acetyl-L-ornithine + H2O => Acetate + Ornithine in the cytosol. Acetylornithine deacetylase (EC 3.5.1.16), encoded by WP_017613845.1 or WP_026118490.1.
- Carbamoyl phosphate + Ornithine <=> L-Citrulline + H+ + Phosphate in the cytosol. Ornithine carbamoyltransferase (EC 2.1.3.3), encoded by WP_017614415.1.
- L-Aspartate + ATP + L-Citrulline => AMP + N(omega)-(L-Arginino)succinate + H+ + Diphosphate in the cytosol. Argininosuccinate synthase (EC 6.3.4.5), encoded by WP_017612377.1.
- N(omega)-(L-Arginino)succinate <=> L-Arginine + Fumarate in the cytosol. Argininosuccinate lyase (EC 4.3.2.1), encoded by WP_017612377.1 or WP_017614417.1.
- L-Arginine + H+ => Agmatine + CO2 in the cytosol. Arginine decarboxylase (EC 4.1.1.19), no gene assigned.
- Agmatine + H2O => Putrescine + Urea in the cytosol. Agmatinase (EC 3.5.3.11), encoded by WP_017613890.1.
- 2-Oxoglutarate + Putrescine => 4-Aminobutanal + L-Glutamate in the cytosol. Putrescine Transaminase (EC 2.6.1.82), no gene assigned.
- 4-Aminobutanal + H2O + Nicotinamide adenine dinucleotide => 4-Aminobutanoate + 2 H+ + Nicotinamide adenine dinucleotide - reduced in the cytosol. Aminobutyraldehyde dehydrogenase (EC 1.2.1.3), encoded by WP_017611563.1 or WP_017615521.1 or WP_017616222.1 or WP_026118469.1.
- 4-Aminobutanoate + 2-Oxoglutarate => L-Glutamate + Succinic semialdehyde in the cytosol. 4-aminobutyrate transaminase (EC 2.6.1.19), encoded by WP_017613959.1 or WP_017614957.1 or WP_026118091.1.
- Acetyl-CoA + L-Glutamate => N-Acetyl-L-glutamate + Coenzyme A + H+ in the cytosol. N-acetylglutamate synthase (EC 2.3.1.1), encoded by WP_017614412.1 or WP_026118412.1 or WP_083931778.1.
- N-Acetyl-L-glutamate + ATP => N-Acetyl-L-glutamyl 5-phosphate + ADP in the cytosol. Acetylglutamate kinase (EC 2.7.2.8), encoded by WP_017614413.1.
- N-Acetyl-L-glutamate 5-semialdehyde + Nicotinamide adenine dinucleotide phosphate + Phosphate <=> N-Acetyl-L-glutamyl 5-phosphate + H+ + Nicotinamide adenine dinucleotide phosphate - reduced in the cytosol. N-acetyl-g-glutamyl-phosphate reductase (EC 1.2.1.38), encoded by WP_017614411.1.
- N2-Acetyl-L-ornithine + 2-Oxoglutarate <=> N-Acetyl-L-glutamate 5-semialdehyde + L-Glutamate in the cytosol. Acetylornithine transaminase (EC 2.6.1.11), encoded by WP_017613959.1 or WP_017614414.1 or WP_026118091.1.
- N-Acetyl-L-glutamate 5-semialdehyde + H2O => Acetate + L-Glutamate 5-semialdehyde in the cytosol. N-acetylornithine deacetylase, encoded by WP_017613845.1 or WP_026118490.1.
- L-Glutamate 5-semialdehyde => 1-Pyrroline-5-carboxylate + H+ + H2O in the cytosol. L-glutamate 5-semialdehyde dehydratase (spontaneous), spontaneous (no gene).
- 1-Pyrroline-5-carboxylate + 2 H2O + Nicotinamide adenine dinucleotide => L-Glutamate + H+ + Nicotinamide adenine dinucleotide - reduced in the cytosol. 1-pyrroline-5-carboxylate dehydrogenase (EC 1.5.1.12), encoded by WP_017614823.1 or WP_017614846.1 or WP_017615325.1.
- ATP + L-Glutamate => ADP + L-Glutamate 5-phosphate in the cytosol. Glutamate 5-kinase (EC 2.7.2.11), encoded by WP_040703088.1.
- L-Glutamate 5-phosphate + H+ + Nicotinamide adenine dinucleotide phosphate - reduced => L-Glutamate 5-semialdehyde + Nicotinamide adenine dinucleotide phosphate + Phosphate in the cytosol. Glutamate-5-semialdehyde dehydrogenase (EC 1.2.1.41), encoded by WP_017612498.1.
- L-Glutamate 5-phosphate + H+ + Nicotinamide adenine dinucleotide - reduced => L-Glutamate 5-semialdehyde + Nicotinamide adenine dinucleotide + Phosphate in the cytosol. Glutamate 5 semialdehyde dehydrogenase (EC 1.2.1.41), encoded by WP_017612498.1.
- 1-Pyrroline-5-carboxylate + 2 H+ + Nicotinamide adenine dinucleotide phosphate - reduced => Nicotinamide adenine dinucleotide phosphate + L-Proline in the cytosol. Pyrroline-5-carboxylate reductase (EC 1.5.1.2), encoded by WP_017613788.1 or WP_026118781.1.
- Flavin adenine dinucleotide oxidized + L-Proline => 1-Pyrroline-5-carboxylate + Flavin adenine dinucleotide reduced + H+ in the cytosol. Proline dehydrogenase (EC 1.5.99.8), encoded by WP_017614823.1 or WP_017615325.1 or WP_026118580.1.
- 1-Pyrroline-5-carboxylate + 2 H+ + Nicotinamide adenine dinucleotide - reduced => Nicotinamide adenine dinucleotide + L-Proline in the cytosol. Pyrroline-5-carboxylate reductase(nadh) (EC 1.5.99.8), encoded by WP_017613788.1.
- H+ + Nicotinamide adenine dinucleotide - reduced + Succinic semialdehyde <=> Gamma-hydroxybutyrate + Nicotinamide adenine dinucleotide in the cytosol. Gamma-hydroxybutyrate dehydrogenase (NADH) (EC 1.1.1.61), no gene assigned.
- H2O + Nicotinamide adenine dinucleotide + Succinic semialdehyde => 2 H+ + Nicotinamide adenine dinucleotide - reduced + Succinate in the cytosol. Succinate-semialdehyde dehydrogenase (NAD) (EC 1.2.1.24), encoded by WP_017612418.1 or WP_026118537.1.
- H2O + Nicotinamide adenine dinucleotide phosphate + Succinic semialdehyde => 2 H+ + Nicotinamide adenine dinucleotide phosphate - reduced + Succinate in the cytosol. Succinate-semialdehyde dehydrogenase (NADP) (EC 1.2.1.79), encoded by WP_017612418.1 or WP_017614916.1 or WP_026118172.1 or WP_026118537.1.
- S-Adenosylmethioninamine + Putrescine => 5-Methylthioadenosine + H+ + Spermidine in the cytosol. Spermidine synthase (EC 2.5.1.16), encoded by WP_017615423.1.
- 5-Methylthioadenosine + H2O => 5-Methylthio-D-ribose + Adenine in the cytosol. Methylthioadenosine nucleosidase (EC 3.2.2.9), no gene assigned.
- L-Arginine + Pyruvate <=> L-Alanine + 2-Oxoarginine in the cytosol. L Arginine pyruvate transaminase (EC 2.6.1.84), no gene assigned.
- H+ + 2-Oxoarginine => CO2 + 4-Guanidinobutanal in the cytosol. Oxoarginine decarboxylase (EC 4.1.1.75), encoded by WP_017613891.1.
- H2O + Nicotinamide adenine dinucleotide + 4-Guanidinobutanal => 2 H+ + Nicotinamide adenine dinucleotide - reduced + 4 Guanidinobutanoate in the cytosol. 4 Guanidinobutanoate (EC 1.2.1.54), no gene assigned.
- H2O + 4 Guanidinobutanoate => 4-Aminobutanoate + Urea in the cytosol. 4-Guanidinobutanoate amidinohydrolase (EC 3.5.3.7), encoded by WP_017613890.1.
- Ornithine => Ammonium + L-Proline in the cytosol. Ornithine cyclodeaminase (EC 4.3.1.12), encoded by WP_017612646.1.
- 2-Oxoglutarate + Ornithine => L-Glutamate + L-Glutamate 5-semialdehyde in the cytosol. Ornithine transaminase (EC 2.6.1.13), encoded by WP_017612681.1 or WP_017613959.1 or WP_026118091.1.
- S-Adenosyl-L-methionine + H+ => S-Adenosylmethioninamine + CO2 in the cytosol. Adenosylmethionine decarboxylase (EC 4.1.1.50), no gene assigned.
- H2O + L-Prolinylglycine => Glycine + L-Proline in the cytosol. Aminopeptidase (pro-gly), encoded by WP_017613640.1 or WP_083931838.1.
- 2 ATP + L-Glutamine + H2O + Bicarbonate => 2 ADP + Carbamoyl phosphate + L-Glutamate + 2 H+ + Phosphate in the cytosol. Carbamoyl-phosphate synthase (glutamine-hydrolysing) (EC 6.3.5.5), encoded by WP_017614380.1.

Genes: WP_017613959.1, WP_017614957.1, WP_026118091.1, WP_017611563.1, WP_017615521.1, WP_017616222.1, WP_026118469.1, WP_017614413.1, WP_017614412.1, WP_026118412.1, WP_083931778.1, WP_017613845.1, WP_026118490.1, WP_017614414.1, WP_017613890.1, WP_017614411.1, WP_017613640.1, WP_083931838.1, WP_017612377.1, WP_017614417.1, WP_017614380.1, WP_017612498.1, WP_040703088.1, WP_017613891.1, WP_017614415.1, WP_017612646.1, WP_017612681.1, WP_017614823.1, WP_017614846.1, WP_017615325.1, WP_017613788.1, WP_026118781.1, WP_026118580.1, WP_017615423.1, WP_017612418.1, WP_026118537.1, WP_017614916.1, WP_026118172.1

Subsystem: Arginine and proline metabolism